EMBL GEMs Actinomadura rubrobrunea NBRC 15275: Energy Metabolism
Organism: Actinomadura rubrobrunea NBRC 15275
3 reactions and 4 genes.
The model file names no subsystems; reactions are grouped by the subsystem or pathway that their identifiers have in BiGG, VMH, KEGG or MetaCyc, so a group may be only a fragment of its pathway.

reaction | equation | compartment | EC | gene rule | PMID
FADMQOR: Menaquinone:FAD oxidoreductase | FADH2 + Menaquinone 8 → FAD + Menaquinol 8 | cytosol | - | WP_067906902.1 and WP_067906904.1 and WP_083952011.1 | -
NADFADOR: NAD:FAD oxidoreductase | FADH2 + 2 NAD+ + Ferredoxin (reduced form 4:2) ⇌ FAD + 2 NADH + Ferredoxin (oxidized form 4:2) | cytosol | - | WP_067906902.1 and WP_067906904.1 | -
NADHDH: NADH dehydrogenase | 3 H+ [cytosol] + NADH [cytosol] + Ubiquinone [cytosol] → NAD+ [cytosol] + 2 H+ [extracellular space] + Ubiquinol [cytosol] | several | - | WP_067914749.1 | -